A KEGG organism pathway
Organism: Stappia indica (Prokaryotes > Bacteria > Alphaproteobacteria > Stappia)
Projected from a reference pathway through KEGG orthologs, so not all of it need apply to this organism.

Reaction sequence 1
(1) Pyruvate + Thiamin diphosphate => 2-(alpha-Hydroxyethyl)thiamine diphosphate. Pyruvate + Thiamin diphosphate <=> 2-(alpha-Hydroxyethyl)thiamine diphosphate + CO2 (R00014, EC 1.2.4.1). Catalysed by pyruvate dehydrogenase E1 component subunit alpha: pdhA (GH266_01495); pyruvate dehydrogenase E1 component subunit beta: GH266_01490; pyruvate dehydrogenase E1 component: GH266_15130.
(2) 2-(alpha-Hydroxyethyl)thiamine diphosphate + Enzyme N6-(lipoyl)lysine <=> [Dihydrolipoyllysine-residue acetyltransferase] S-acetyldihydrolipoyllysine + Thiamin diphosphate (R03270, EC 1.2.4.1). Catalysed by pyruvate dehydrogenase E1 component subunit alpha: pdhA; pyruvate dehydrogenase E1 component subunit beta: GH266_01490; pyruvate dehydrogenase E1 component: GH266_15130.
(3) [Dihydrolipoyllysine-residue acetyltransferase] S-acetyldihydrolipoyllysine => Acetyl-CoA + Enzyme N6-(dihydrolipoyl)lysine. Acetyl-CoA + Enzyme N6-(dihydrolipoyl)lysine <=> CoA + [Dihydrolipoyllysine-residue acetyltransferase] S-acetyldihydrolipoyllysine (R02569, EC 2.3.1.12). Catalysed by pyruvate dehydrogenase E2 component (dihydrolipoyllysine-residue acetyltransferase): GH266_15855, GH266_01485.
  Alternative to steps 1-3: Pyruvate => Acetyl-CoA. Pyruvate + CoA + NAD+ <=> Acetyl-CoA + CO2 + NADH + H+ (R00209, EC 1.2.1.104). Catalysed by pyruvate dehydrogenase E1 component subunit alpha: pdhA; pyruvate dehydrogenase E1 component subunit beta: GH266_01490; pyruvate dehydrogenase E1 component: GH266_15130; dihydrolipoyl dehydrogenase: GH266_15485, lpdA (GH266_23045), lpdA (GH266_01480); pyruvate dehydrogenase E2 component (dihydrolipoyllysine-residue acetyltransferase): GH266_15855, GH266_01485.
(4) Enzyme N6-(dihydrolipoyl)lysine <=> Enzyme N6-(lipoyl)lysine. Enzyme N6-(dihydrolipoyl)lysine + NAD+ <=> Enzyme N6-(lipoyl)lysine + NADH + H+ (R07618, EC 1.8.1.4). Catalysed by dihydrolipoyl dehydrogenase: GH266_15485, lpdA.

Reaction sequence 2
(1) Octanoyl-[acp] => [Lipoyl-carrier protein E2]-N6-octanoyl-L-lysine. Octanoyl-[acp] + Lipoyl-carrier protein E2 <=> [Lipoyl-carrier protein E2]-N6-octanoyl-L-lysine + Acyl-carrier protein (R12427, EC 2.3.1.181). Catalysed by lipoyl(octanoyl) transferase: lipB (GH266_04670).
(2) [Lipoyl-carrier protein E2]-N6-octanoyl-L-lysine => Enzyme N6-(dihydrolipoyl)lysine. [Lipoyl-carrier protein E2]-N6-octanoyl-L-lysine + [Fe-S] cluster scaffold protein carrying a [4Fe-4S]2+ cluster + 2 S-Adenosyl-L-methionine + 2 Reduced [2Fe-2S] ferredoxin + 8 H+ <=> Enzyme N6-(dihydrolipoyl)lysine + [Fe-S] cluster scaffold protein + 2 Hydrogen sulfide + 4 Fe2+ + 2 L-Methionine + 2 5'-Deoxyadenosine + 2 Oxidized [2Fe-2S] ferredoxin (R12423, EC 2.8.1.8). Catalysed by lipoyl synthase: lipA (GH266_01460).
(3) From the substrate of step 1: Octanoyl-[acp] => [Glycine cleavage system H]-N6-octanoyl-L-lysine. Octanoyl-[acp] + Glycine cleavage system H <=> [Glycine cleavage system H]-N6-octanoyl-L-lysine + Acyl-carrier protein (R12428, EC 2.3.1.181). Catalysed by lipoyl(octanoyl) transferase: lipB.
(4) [Glycine cleavage system H]-N6-octanoyl-L-lysine => Dihydrolipoylprotein. [Glycine cleavage system H]-N6-octanoyl-L-lysine + [Fe-S] cluster scaffold protein carrying a [4Fe-4S]2+ cluster + 2 S-Adenosyl-L-methionine + 2 Reduced [2Fe-2S] ferredoxin + 8 H+ <=> Dihydrolipoylprotein + [Fe-S] cluster scaffold protein + 2 Hydrogen sulfide + 4 Fe2+ + 2 L-Methionine + 2 5'-Deoxyadenosine + 2 Oxidized [2Fe-2S] ferredoxin (R12424, EC 2.8.1.8). Catalysed by lipoyl synthase: lipA.

Reaction sequence 3
(1) Glycine + Lipoylprotein <=> [Protein]-S8-aminomethyldihydrolipoyllysine + CO2 (R03425, EC 1.4.4.2). Catalysed by glycine cleavage system P protein (glycine dehydrogenase) subunit 1: GH266_18440; glycine cleavage system P protein (glycine dehydrogenase) subunit 2: GH266_18445.
(2) [Protein]-S8-aminomethyldihydrolipoyllysine + Tetrahydrofolate <=> Dihydrolipoylprotein + 5,10-Methylenetetrahydrofolate + Ammonia (R04125, EC 2.1.2.10). Catalysed by glycine cleavage system T protein (aminomethyltransferase): gcvT (GH266_18425).
(3) Dihydrolipoylprotein <=> Lipoylprotein. Dihydrolipoylprotein + NAD+ <=> Lipoylprotein + NADH + H+ (R03815, EC 1.8.1.4). Catalysed by dihydrolipoyl dehydrogenase: GH266_15485, lpdA.
(4) From the substrate of step 2: Glycine + Tetrahydrofolate => Ammonia + 5,10-Methylenetetrahydrofolate. Glycine + Tetrahydrofolate + NAD+ <=> 5,10-Methylenetetrahydrofolate + Ammonia + CO2 + NADH + H+ (R01221, EC 1.4.1.27). Catalysed by glycine cleavage system P protein (glycine dehydrogenase) subunit 1: GH266_18440; glycine cleavage system P protein (glycine dehydrogenase) subunit 2: GH266_18445; dihydrolipoyl dehydrogenase: GH266_15485, lpdA; glycine cleavage system T protein (aminomethyltransferase): gcvT; glycine cleavage system H protein: gcvH (GH266_18430).

Further reactions
  Links Enzyme N6-(dihydrolipoyl)lysine + 2-Methylpropanoyl-CoA and [Dihydrolipoyllysine-residue (2-methylpropanoyl)transferase] S-(2-methylpropanoyl)dihydrolipoyllysine. 2-Methylpropanoyl-CoA + Enzyme N6-(dihydrolipoyl)lysine <=> CoA + [Dihydrolipoyllysine-residue (2-methylpropanoyl)transferase] S-(2-methylpropanoyl)dihydrolipoyllysine (R02662, EC 2.3.1.168). Catalysed by 2-oxoisovalerate dehydrogenase E2 component (dihydrolipoyl transacylase): GH266_23050.
  Links Enzyme N6-(dihydrolipoyl)lysine + (S)-2-Methylbutanoyl-CoA and [Dihydrolipoyllysine-residue (2-methylpropanoyl)transferase] S-(2-methylbutanoyl)dihydrolipoyllysine. (S)-2-Methylbutanoyl-CoA + Enzyme N6-(dihydrolipoyl)lysine <=> CoA + [Dihydrolipoyllysine-residue (2-methylpropanoyl)transferase] S-(2-methylbutanoyl)dihydrolipoyllysine (R03174, EC 2.3.1.168). Catalysed by 2-oxoisovalerate dehydrogenase E2 component (dihydrolipoyl transacylase): GH266_23050.
  Links Enzyme N6-(dihydrolipoyl)lysine + 3-Methylbutanoyl-CoA and [Dihydrolipoyllysine-residue (2-methylpropanoyl)transferase] S-(3-methylbutanoyl)dihydrolipoyllysine. 3-Methylbutanoyl-CoA + Enzyme N6-(dihydrolipoyl)lysine <=> CoA + [Dihydrolipoyllysine-residue (2-methylpropanoyl)transferase] S-(3-methylbutanoyl)dihydrolipoyllysine (R04097, EC 2.3.1.168). Catalysed by 2-oxoisovalerate dehydrogenase E2 component (dihydrolipoyl transacylase): GH266_23050.
  2-Oxoglutarate + Thiamin diphosphate => 3-Carboxy-1-hydroxypropyl-ThPP. 2-Oxoglutarate + Thiamin diphosphate <=> 3-Carboxy-1-hydroxypropyl-ThPP + CO2 (R00621, EC 1.2.4.2). Catalysed by 2-oxoglutarate dehydrogenase E1 component: GH266_15460.
  3-Carboxy-1-hydroxypropyl-ThPP + Enzyme N6-(lipoyl)lysine <=> [Dihydrolipoyllysine-residue succinyltransferase] S-succinyldihydrolipoyllysine + Thiamin diphosphate (R03316, EC 1.2.4.2). Catalysed by 2-oxoglutarate dehydrogenase E1 component: GH266_15460.
  Links Thiamin diphosphate + 3-Methyl-2-oxobutanoic acid and 2-Methyl-1-hydroxypropyl-ThPP. 3-Methyl-2-oxobutanoic acid + Thiamin diphosphate <=> 2-Methyl-1-hydroxypropyl-ThPP + CO2 (R07599, EC 1.2.4.4). Catalysed by 2-oxoisovalerate dehydrogenase E1 component subunit alpha: GH266_23060; 2-oxoisovalerate dehydrogenase E1 component subunit beta: GH266_23055; 2-oxoisovalerate dehydrogenase E1 component: GH266_15850.
  Links 2-Methyl-1-hydroxypropyl-ThPP + Enzyme N6-(lipoyl)lysine and Thiamin diphosphate + [Dihydrolipoyllysine-residue (2-methylpropanoyl)transferase] S-(2-methylpropanoyl)dihydrolipoyllysine. 2-Methyl-1-hydroxypropyl-ThPP + Enzyme N6-(lipoyl)lysine <=> [Dihydrolipoyllysine-residue (2-methylpropanoyl)transferase] S-(2-methylpropanoyl)dihydrolipoyllysine + Thiamin diphosphate (R07600, EC 1.2.4.4). Catalysed by 2-oxoisovalerate dehydrogenase E1 component subunit alpha: GH266_23060; 2-oxoisovalerate dehydrogenase E1 component subunit beta: GH266_23055; 2-oxoisovalerate dehydrogenase E1 component: GH266_15850.
  Links Thiamin diphosphate + 4-Methyl-2-oxopentanoate and 3-Methyl-1-hydroxybutyl-ThPP. 4-Methyl-2-oxopentanoate + Thiamin diphosphate <=> 3-Methyl-1-hydroxybutyl-ThPP + CO2 (R07601, EC 1.2.4.4). Catalysed by 2-oxoisovalerate dehydrogenase E1 component subunit alpha: GH266_23060; 2-oxoisovalerate dehydrogenase E1 component subunit beta: GH266_23055; 2-oxoisovalerate dehydrogenase E1 component: GH266_15850.
  Links 3-Methyl-1-hydroxybutyl-ThPP + Enzyme N6-(lipoyl)lysine and Thiamin diphosphate + [Dihydrolipoyllysine-residue (2-methylpropanoyl)transferase] S-(3-methylbutanoyl)dihydrolipoyllysine. 3-Methyl-1-hydroxybutyl-ThPP + Enzyme N6-(lipoyl)lysine <=> [Dihydrolipoyllysine-residue (2-methylpropanoyl)transferase] S-(3-methylbutanoyl)dihydrolipoyllysine + Thiamin diphosphate (R07602, EC 1.2.4.4). Catalysed by 2-oxoisovalerate dehydrogenase E1 component subunit alpha: GH266_23060; 2-oxoisovalerate dehydrogenase E1 component subunit beta: GH266_23055; 2-oxoisovalerate dehydrogenase E1 component: GH266_15850.
  Links Thiamin diphosphate + (S)-3-Methyl-2-oxopentanoic acid and 2-Methyl-1-hydroxybutyl-ThPP. (S)-3-Methyl-2-oxopentanoic acid + Thiamin diphosphate <=> 2-Methyl-1-hydroxybutyl-ThPP + CO2 (R07603, EC 1.2.4.4). Catalysed by 2-oxoisovalerate dehydrogenase E1 component subunit alpha: GH266_23060; 2-oxoisovalerate dehydrogenase E1 component subunit beta: GH266_23055; 2-oxoisovalerate dehydrogenase E1 component: GH266_15850.
  Links 2-Methyl-1-hydroxybutyl-ThPP + Enzyme N6-(lipoyl)lysine and Thiamin diphosphate + [Dihydrolipoyllysine-residue (2-methylpropanoyl)transferase] S-(2-methylbutanoyl)dihydrolipoyllysine. 2-Methyl-1-hydroxybutyl-ThPP + Enzyme N6-(lipoyl)lysine <=> [Dihydrolipoyllysine-residue (2-methylpropanoyl)transferase] S-(2-methylbutanoyl)dihydrolipoyllysine + Thiamin diphosphate (R07604, EC 1.2.4.4). Catalysed by 2-oxoisovalerate dehydrogenase E1 component subunit alpha: GH266_23060; 2-oxoisovalerate dehydrogenase E1 component subunit beta: GH266_23055; 2-oxoisovalerate dehydrogenase E1 component: GH266_15850.
  [Dihydrolipoyllysine-residue succinyltransferase] S-glutaryldihydrolipoyllysine => Enzyme N6-(dihydrolipoyl)lysine + Glutaryl-CoA. Glutaryl-CoA + Enzyme N6-(dihydrolipoyl)lysine <=> CoA + [Dihydrolipoyllysine-residue succinyltransferase] S-glutaryldihydrolipoyllysine (R02571, EC 2.3.1.61). Catalysed by 2-oxoglutarate dehydrogenase E2 component (dihydrolipoamide succinyltransferase): odhB (GH266_15465).
  [Dihydrolipoyllysine-residue succinyltransferase] S-succinyldihydrolipoyllysine => Succinyl-CoA + Enzyme N6-(dihydrolipoyl)lysine. Succinyl-CoA + Enzyme N6-(dihydrolipoyl)lysine <=> CoA + [Dihydrolipoyllysine-residue succinyltransferase] S-succinyldihydrolipoyllysine (R02570, EC 2.3.1.61). Catalysed by 2-oxoglutarate dehydrogenase E2 component (dihydrolipoamide succinyltransferase): odhB.

The pathway described above: Lipoic acid metabolism - Stappia indica
KEGG pathway siw00785
Class: Metabolism > Metabolism of cofactors and vitamins

Modules complete in this genome
  Glycine cleavage system (M00621)
  Pyruvate oxidation, pyruvate => acetyl-CoA (M00307)
  Lipoic acid biosynthesis, plants and bacteria, octanoyl-ACP => dihydrolipoyl-E2/H (M00881)
